Nicotinate and nicotinamide metabolism - Rhizobium indicum
KEGG pathway rii00760
Organism: Rhizobium indicum (Prokaryotes > Bacteria > Alphaproteobacteria > Rhizobium)
Projected from a reference pathway through KEGG orthologs, so not all of it need apply to this organism.
Class: Metabolism > Metabolism of cofactors and vitamins

[Nicotinate degradation, nicotinate => fumarate (module M00622, complete in this genome)]
Step 1: Nicotinate => 6-Hydroxynicotinate. Nicotinate + H2O + 2 Ferricytochrome <=> 6-Hydroxynicotinate + 2 Ferrocytochrome + 2 H+ (R09473, EC 1.17.2.1). Catalysed by nicotinate dehydrogenase subunit A: FFM53_028490; nicotinate dehydrogenase subunit B: FFM53_028485.
Step 2: 6-Hydroxynicotinate => 2,5-Dihydroxypyridine. 6-Hydroxynicotinate + NADH + Oxygen + H+ <=> 2,5-Dihydroxypyridine + NAD+ + CO2 + H2O (R08764, EC 1.14.13.114). Catalysed by 6-hydroxynicotinate 3-monooxygenase: FFM53_026860, FFM53_028495.
Step 3: 2,5-Dihydroxypyridine => N-Formylmaleamic acid. 2,5-Dihydroxypyridine + Oxygen <=> N-Formylmaleamic acid (R09125, EC 1.13.11.9). Catalysed by 2,5-dihydroxypyridine 5,6-dioxygenase: FFM53_028515.
Step 4: N-Formylmaleamic acid => Maleamate. N-Formylmaleamic acid + H2O <=> Maleamate + Formate (R09126, EC 3.5.1.106). Catalysed by N-formylmaleamate deformylase: FFM53_028500.
Step 5: Maleamate => Maleic acid. Maleic acid + Ammonia <=> Maleamate + H2O (R03540, EC 3.5.1.107). Catalysed by maleamate amidohydrolase: FFM53_028510.
Step 6: Maleic acid <=> Fumarate (R01087, EC 5.2.1.1). Catalysed by maleate isomerase: FFM53_028505.

[NAD biosynthesis, aspartate => quinolinate => NAD (module M00115, complete in this genome)]
Step 1: L-Aspartate => Iminoaspartate. L-Aspartate + Oxygen <=> Iminoaspartate + Hydrogen peroxide (R00481, EC 1.4.3.16). Catalysed by L-aspartate oxidase: FFM53_030895.
Step 2: Iminoaspartate => Quinolinate. Quinolinate + 2 H2O + Orthophosphate <=> Iminoaspartate + Glycerone phosphate (R04292, EC 2.5.1.72). Catalysed by quinolinate synthase: nadA (FFM53_030900).
Step 3: Quinolinate => Nicotinate D-ribonucleotide. Nicotinate D-ribonucleotide + Diphosphate + CO2 <=> Quinolinate + 5-Phospho-alpha-D-ribose 1-diphosphate (R03348, EC 2.4.2.19). Catalysed by nicotinate-nucleotide pyrophosphorylase (carboxylating): FFM53_030890.
Step 4: Nicotinate D-ribonucleotide <=> Deamino-NAD+. ATP + Nicotinate D-ribonucleotide <=> Diphosphate + Deamino-NAD+ (R03005, EC 2.7.7.18). Catalysed by nicotinate-nucleotide adenylyltransferase: FFM53_013610.
Step 5: Deamino-NAD+ => NAD+. ATP + Deamino-NAD+ + Ammonia <=> AMP + Diphosphate + NAD+ (R00189, EC 6.3.1.5). Catalysed by NAD+ synthase: FFM53_000125, nadE (FFM53_006410).

[Further reactions]
* Succinate semialdehyde => Succinate. Succinate semialdehyde + NAD+ + H2O <=> Succinate + NADH + H+ (R00713, EC 1.2.1.16). Catalysed by succinate-semialdehyde dehydrogenase / glutarate-semialdehyde dehydrogenase: FFM53_012825, FFM53_027215, FFM53_027345, FFM53_032660, FFM53_035110.
* Succinate semialdehyde => Succinate. Succinate semialdehyde + NADP+ + H2O <=> Succinate + NADPH + H+ (R00714, EC 1.2.1.16, 1.2.1.79). Catalysed by succinate-semialdehyde dehydrogenase / glutarate-semialdehyde dehydrogenase: FFM53_012825, FFM53_027215, FFM53_027345, FFM53_032660, FFM53_035110.
* Nicotinate D-ribonucleotide <=> Nicotinate. Nicotinate D-ribonucleotide + Diphosphate + ADP + Orthophosphate <=> Nicotinate + 5-Phospho-alpha-D-ribose 1-diphosphate + ATP + H2O + H+ (R01724, EC 6.3.4.21). Catalysed by nicotinate phosphoribosyltransferase: pncB (FFM53_012330).
* Nicotinate D-ribonucleotide => Nicotinate D-ribonucleoside. Nicotinate D-ribonucleotide + H2O <=> Nicotinate D-ribonucleoside + Orthophosphate (R03346, EC 3.1.3.5). Catalysed by 5'/3'-nucleotidase: surE (FFM53_002935); 5'-nucleotidase / UDP-sugar diphosphatase: FFM53_016820.
* Nicotinate D-ribonucleoside <=> Nicotinate. Nicotinate D-ribonucleoside + Orthophosphate <=> Nicotinate + alpha-D-Ribose 1-phosphate + H+ (R02295, EC 2.4.2.1). Catalysed by purine-nucleoside phosphorylase: FFM53_012270.
* Deamino-NAD+ => Nicotinate D-ribonucleotide. Deamino-NAD+ + H2O <=> AMP + Nicotinate D-ribonucleotide (R03004, EC 3.6.1.22, 3.6.1.9). Catalysed by NAD+ diphosphatase: nudC (FFM53_012605); nucleoside triphosphate diphosphatase: mazG (FFM53_002125).
* Nicotinamide => Nicotinate. Nicotinamide + H2O <=> Nicotinate + Ammonia (R01268, EC 3.5.1.19). Catalysed by nicotinamidase/pyrazinamidase: pncA (FFM53_021010).
* NAD+ => Nicotinamide D-ribonucleotide. NAD+ + H2O <=> AMP + Nicotinamide D-ribonucleotide (R00103, EC 3.6.1.22, 3.6.1.9). Catalysed by NAD+ diphosphatase: nudC; nucleoside triphosphate diphosphatase: mazG.
* Nicotinamide D-ribonucleotide <=> NAD+. ATP + Nicotinamide D-ribonucleotide <=> Diphosphate + NAD+ (R00137, EC 2.7.7.18). Catalysed by nicotinate-nucleotide adenylyltransferase: FFM53_013610.
* NAD+ => NADP+. ATP + NAD+ <=> ADP + NADP+ (R00104, EC 2.7.1.23). Catalysed by NAD+ kinase: FFM53_004145.
* NAD+ <=> NADP+. NADPH + NAD+ <=> NADP+ + NADH (R00112, EC 1.6.1.1). Catalysed by NAD(P) transhydrogenase: sthA (FFM53_002840).
* NAD+ <=> NADP+. NADPH + NAD+ + H+ <=> NADP+ + NADH + H+ (R13176, EC 7.1.1.1). Catalysed by proton-translocating NAD(P)+ transhydrogenase subunit alpha: FFM53_016495, FFM53_016500; proton-translocating NAD(P)+ transhydrogenase subunit beta: FFM53_016505.
* Nicotinamide D-ribonucleotide => Nicotinate D-ribonucleotide. Nicotinamide D-ribonucleotide + H2O <=> Nicotinate D-ribonucleotide + Ammonia (R02322, EC 3.5.1.42). Catalysed by nicotinamide-nucleotide amidase: FFM53_002245.
* Nicotinamide D-ribonucleotide => Nicotinamide-beta-riboside. Nicotinamide D-ribonucleotide + H2O <=> Nicotinamide-beta-riboside + Orthophosphate (R02323, EC 3.1.3.5). Catalysed by 5'/3'-nucleotidase: surE; 5'-nucleotidase / UDP-sugar diphosphatase: FFM53_016820.
* Nicotinamide-beta-riboside <=> Nicotinamide. Nicotinamide-beta-riboside + Orthophosphate <=> Nicotinamide + alpha-D-Ribose 1-phosphate (R02294, EC 2.4.2.1). Catalysed by purine-nucleoside phosphorylase: FFM53_012270.

[Modules complete in this genome]
* NAD biosynthesis, aspartate => quinolinate => NAD (M00115)
* Nicotinate degradation, nicotinate => fumarate (M00622)
